Vesicle trafficking > post-Golgi trafficking > target membrane fusion > membrane fusion complexes > R-type SNARE longin components > SEC22-group component
Davidia involucrata, MapMan bin assignment (PLAZA 5.0)

Identifier: 22.3.5.1.5.3
Parent bin: Vesicle trafficking > post-Golgi trafficking > target membrane fusion > membrane fusion complexes > R-type SNARE longin components

Genes assigned to this bin (3):
- Dinv28446
- Dinv02945
- Dinv20405
